Organism: Paraburkholderia graminis C4D1M. Proteins placed by automatic annotation (unreviewed entries).

Sub-pathway: 2-oxobutanoate from L-threonine
Step 1 of 1: threonine ammonia-lyase (EC 4.3.1.19). Genes: ilvA (BgramDRAFT_1423, B1FWR7)
  L-threonine = 2-oxobutanoate + NH4(+) [RHEA:22108]

Sub-pathway: L-isoleucine from 2-oxobutanoate
Step 1 of 4: acetolactate synthase (EC 2.2.1.6). Genes: BgramDRAFT_1661 (B1FYA7), BgramDRAFT_1662 (B1FYA8), BgramDRAFT_6090 (B1G9R1)
  2 pyruvate + H(+) = (2S)-2-acetolactate + CO2 [RHEA:25249]
Step 2 of 4: ketol-acid reductoisomerase (NADP(+)) (EC 1.1.1.86); ketol-acid reductoisomerase [NAD(P)(+)] (EC 1.1.1.383). Genes: ilvC (BgramDRAFT_0277, B1FTA2), ilvC (BgramDRAFT_1660, B1FYA6)
  (2R)-2,3-dihydroxy-3-methylbutanoate + NADP(+) = (2S)-2-acetolactate + NADPH + H(+) [RHEA:22068]
  (2R,3R)-2,3-dihydroxy-3-methylpentanoate + NADP(+) = (S)-2-ethyl-2-hydroxy-3-oxobutanoate + NADPH + H(+) [RHEA:13493]
Step 3 of 4: dihydroxy-acid dehydratase (EC 4.2.1.9). Genes: ilvD (BgramDRAFT_5778, B1G8T0)
  (2R)-2,3-dihydroxy-3-methylbutanoate = 3-methyl-2-oxobutanoate + H2O [RHEA:24809]
  (2R,3R)-2,3-dihydroxy-3-methylpentanoate = (S)-3-methyl-2-oxopentanoate + H2O [RHEA:27694]
Step 3 of 4: dihydroxy-acid dehydratase (EC 4.2.1.9). Genes: ilvD (BgramDRAFT_1990, B1FXC6)
  (2R,3R)-2,3-dihydroxy-3-methylpentanoate = (S)-3-methyl-2-oxopentanoate + H2O [RHEA:27694]
  (2R)-2,3-dihydroxy-3-methylbutanoate = 3-methyl-2-oxobutanoate + H2O [RHEA:24809]
Step 4 of 4: branched-chain-amino-acid transaminase (EC 2.6.1.42). Genes: ilvE (BgramDRAFT_3408, B1G213)
  L-isoleucine + 2-oxoglutarate = (S)-3-methyl-2-oxopentanoate + L-glutamate [RHEA:24801]
  L-valine + 2-oxoglutarate = 3-methyl-2-oxobutanoate + L-glutamate [RHEA:24813]
  L-leucine + 2-oxoglutarate = 4-methyl-2-oxopentanoate + L-glutamate [RHEA:18321]

Pathway: L-isoleucine biosynthesis (amino-acid biosynthesis) in Paraburkholderia graminis C4D1M.
